Protein biosynthesis > aminoacyl-tRNA synthetase activities > glutamyl-tRNA-dependent amidotransferase complex
Chara braunii, MapMan bin assignment (PLAZA 5.0)

Identifier: 17.2.8
Parent bin: Protein biosynthesis > aminoacyl-tRNA synthetase activities
Child terms with annotated genes: Protein biosynthesis > aminoacyl-tRNA synthetase activities > glutamyl-tRNA-dependent amidotransferase complex > component GatA (1); Protein biosynthesis > aminoacyl-tRNA synthetase activities > glutamyl-tRNA-dependent amidotransferase complex > component GatB (1); Protein biosynthesis > aminoacyl-tRNA synthetase activities > glutamyl-tRNA-dependent amidotransferase complex > component GatC (1)

Protein biosynthesis > aminoacyl-tRNA synthetase activities > glutamyl-tRNA-dependent amidotransferase complex > component GatA (1):
GATA

Protein biosynthesis > aminoacyl-tRNA synthetase activities > glutamyl-tRNA-dependent amidotransferase complex > component GatB (1):
GATB

Protein biosynthesis > aminoacyl-tRNA synthetase activities > glutamyl-tRNA-dependent amidotransferase complex > component GatC (1):
GATC
